RNA biosynthesis > RNA polymerase II-dependent transcription > MEDIATOR transcription co-activator complex > kinase module
Chondrus crispus, MapMan bin assignment (Mercator4 X4, Ensembl Plants 39)

Identifier: 15.3.6.4
Parent bin: RNA biosynthesis > RNA polymerase II-dependent transcription > MEDIATOR transcription co-activator complex
Child terms with annotated genes: RNA biosynthesis > RNA polymerase II-dependent transcription > MEDIATOR transcription co-activator complex > kinase module > CDK8 component (1); RNA biosynthesis > RNA polymerase II-dependent transcription > MEDIATOR transcription co-activator complex > kinase module > CycC component (1)

RNA biosynthesis > RNA polymerase II-dependent transcription > MEDIATOR transcription co-activator complex > kinase module > CDK8 component (1):
CHC_T00008742001

RNA biosynthesis > RNA polymerase II-dependent transcription > MEDIATOR transcription co-activator complex > kinase module > CycC component (1):
CHC_T00008701001
